Organism: Sphingomonas abaci. Proteins placed by automatic annotation (unreviewed entries).

Sub-pathway: heme O from protoheme
Step 1 of 1: heme o synthase (EC 2.5.1.141). Genes: ctaB (GGQ96_000627, A0A7W7AGG1)
  heme b + (2E,6E)-farnesyl diphosphate + H2O = Fe(II)-heme o + diphosphate [RHEA:28070]

Pathway: heme O biosynthesis (porphyrin-containing compound metabolism) in Sphingomonas abaci.
